Clusters of the STRING functional association network
Organism: Rhodotorula graminis WP1
Each line gives the genes, then the name.

RHOBADRAFT_66911, RHOBADRAFT_54416, RHOBADRAFT_55143, RHOBADRAFT_52871, RHOBADRAFT_50508, RHOBADRAFT_10965 -> Mixed, incl. Glycoside hydrolase family 26, and beta-1,4-mannosyltransferase activity
RHOBADRAFT_47052, RHOBADRAFT_54110, RHOBADRAFT_53786, RHOBADRAFT_52562, RHOBADRAFT_50824 -> Mixed, incl. Chondroitin AC/alginate lyase, and Glycosyl-transferase for dystroglycan
RHOBADRAFT_54125, RHOBADRAFT_37509, RHOBADRAFT_44038, RHOBADRAFT_51214, RHOBADRAFT_51064 -> Thioredoxin-like fold, and Arrestin-like, C-terminal
RHOBADRAFT_50100, RHOBADRAFT_55054, RHOBADRAFT_66791, RHOBADRAFT_45960, RHOBADRAFT_65440, RHOBADRAFT_65425, RHOBADRAFT_53319, RHOBADRAFT_49552, RHOBADRAFT_52955, RHOBADRAFT_50464 -> Exostosin-like, and Thioester transport
RHOBADRAFT_55054, RHOBADRAFT_65440, RHOBADRAFT_53319, RHOBADRAFT_49552, RHOBADRAFT_52955 -> Exostosin-like
RHOBADRAFT_811, RHOBADRAFT_16967, RHOBADRAFT_45103, RHOBADRAFT_52295, RHOBADRAFT_13004 -> PXA domain, and Regulation of cell-cell adhesion
RHOBADRAFT_56015, RHOBADRAFT_65560, RHOBADRAFT_17756, RHOBADRAFT_55858, RHOBADRAFT_54176, RHOBADRAFT_53599, RHOBADRAFT_25431, RHOBADRAFT_12647, RHOBADRAFT_12976, RHOBADRAFT_34587, RHOBADRAFT_64883, RHOBADRAFT_64476, RHOBADRAFT_52350, RHOBADRAFT_51280, RHOBADRAFT_41853 -> Mixed, incl. Alternative NADH dehydrogenase, and Bax inhibitor 1-related
RHOBADRAFT_65560, RHOBADRAFT_55858, RHOBADRAFT_25431, RHOBADRAFT_12647, RHOBADRAFT_12976 -> Alternative NADH dehydrogenase, and C4-dicarboxylate transport
RHOBADRAFT_56015, RHOBADRAFT_53599, RHOBADRAFT_64883, RHOBADRAFT_64476, RHOBADRAFT_51280 -> Mixed, incl. Inclusion body clearance protein Iml2/Tetratricopeptide repeat protein 39, and Complex 1 protein (LYR family)
RHOBADRAFT_14770, RHOBADRAFT_25435, RHOBADRAFT_42814, RHOBADRAFT_49331, RHOBADRAFT_52397 -> TatD related DNase, and SUZ domain
RHOBADRAFT_65544, RHOBADRAFT_65039, RHOBADRAFT_43310, RHOBADRAFT_52592, RHOBADRAFT_43103, RHOBADRAFT_33440, RHOBADRAFT_50629 -> Mixed, incl. Etoposide-induced protein 2.4 (EI24), and protein-N-terminal glutamine amidohydrolase activity
A0A0P9EDN6, A0A0P9EIK8, RHOBADRAFT_48988, A0A0P9GF53, RHOBADRAFT_47336, RHOBADRAFT_54129 -> Damage-control phosphatase ARMT1, and SUMO is transferred from E1 to E2 (UBE2I, UBC9)
RHOBADRAFT_38525, RHOBADRAFT_55388, RHOBADRAFT_29059, RHOBADRAFT_30329, RHOBADRAFT_47518, RHOBADRAFT_55305, RHOBADRAFT_15209, RHOBADRAFT_43783, RHOBADRAFT_14250, RHOBADRAFT_25959, RHOBADRAFT_43208, RHOBADRAFT_53005, RHOBADRAFT_51683, RHOBADRAFT_11265, RHOBADRAFT_65849, RHOBADRAFT_42089, RHOBADRAFT_34497 -> Nucleotide-sugar transmembrane transport, and Sugar phosphate transporter domain
RHOBADRAFT_29059, RHOBADRAFT_47518, RHOBADRAFT_55305, RHOBADRAFT_43783, RHOBADRAFT_25959, RHOBADRAFT_43208, RHOBADRAFT_53005, RHOBADRAFT_11265, RHOBADRAFT_65849, RHOBADRAFT_42089, RHOBADRAFT_34497 -> Nucleotide-sugar transmembrane transport, and Phosphoenolpyruvate transmembrane transporter activity
RHOBADRAFT_43783, RHOBADRAFT_25959, RHOBADRAFT_43208, RHOBADRAFT_53005, RHOBADRAFT_42089 -> Nucleotide-sugar transmembrane transport
RHOBADRAFT_56037, RHOBADRAFT_46432, RHOBADRAFT_55501, RHOBADRAFT_56610, RHOBADRAFT_50037, RHOBADRAFT_43963, RHOBADRAFT_52540, RHOBADRAFT_52510, RHOBADRAFT_42858, RHOBADRAFT_41542, RHOBADRAFT_51372 -> Mixed, incl. Domain of unknown function DUF6534, and Kelch repeat type 1
RHOBADRAFT_43746, RHOBADRAFT_52774, RHOBADRAFT_66201, RHOBADRAFT_42168, RHOBADRAFT_64289, RHOBADRAFT_64649 -> Mixed, incl. Regulation of heme biosynthetic process, and Ceramide binding
RHOBADRAFT_46432, RHOBADRAFT_43963, RHOBADRAFT_52540, RHOBADRAFT_41542, RHOBADRAFT_51372 -> Domain of unknown function DUF6534, and Fungal specific transcription factor domain
RHOBADRAFT_38026, RHOBADRAFT_27900, RHOBADRAFT_66241, RHOBADRAFT_32890, RHOBADRAFT_47830 -> Secondary active sulfate transmembrane transporter activity, and ANK repeat
RHOBADRAFT_45505, RHOBADRAFT_45077, RHOBADRAFT_21633, RHOBADRAFT_43079, RHOBADRAFT_41615 -> Ndc80 complex, and Monopolar spindle attachment to meiosis I kinetochore
RHOBADRAFT_16869, RHOBADRAFT_54971, RHOBADRAFT_66998, RHOBADRAFT_39770, RHOBADRAFT_46249, RHOBADRAFT_55002, RHOBADRAFT_38262, RHOBADRAFT_16870, RHOBADRAFT_29150, RHOBADRAFT_55257, RHOBADRAFT_65400, RHOBADRAFT_54885, RHOBADRAFT_54888, RHOBADRAFT_55200, RHOBADRAFT_48832, RHOBADRAFT_56520, RHOBADRAFT_18319, RHOBADRAFT_55349, RHOBADRAFT_37886, RHOBADRAFT_54055, RHOBADRAFT_27586, RHOBADRAFT_37120, RHOBADRAFT_16120, RHOBADRAFT_15227, RHOBADRAFT_53704, RHOBADRAFT_53780, RHOBADRAFT_53828, RHOBADRAFT_44527, RHOBADRAFT_36373, RHOBADRAFT_48273, RHOBADRAFT_26190, RHOBADRAFT_21654, RHOBADRAFT_9783, RHOBADRAFT_42542, RHOBADRAFT_43635, RHOBADRAFT_53174, RHOBADRAFT_31333, RHOBADRAFT_51744, RHOBADRAFT_43020, RHOBADRAFT_51755, RHOBADRAFT_12797, RHOBADRAFT_52129, RHOBADRAFT_42452, RHOBADRAFT_33747, RHOBADRAFT_51490, RHOBADRAFT_12084, RHOBADRAFT_32613, RHOBADRAFT_51743, RHOBADRAFT_40489, RHOBADRAFT_50560, RHOBADRAFT_52190, RHOBADRAFT_33211, RHOBADRAFT_51016, RHOBADRAFT_33607, RHOBADRAFT_49085, RHOBADRAFT_10891 -> RHO GTPase cycle, and GTPase complex
RHOBADRAFT_16869, RHOBADRAFT_54971, RHOBADRAFT_66998, RHOBADRAFT_39770, RHOBADRAFT_38262, RHOBADRAFT_55257, RHOBADRAFT_65400, RHOBADRAFT_54885, RHOBADRAFT_54888, RHOBADRAFT_55200, RHOBADRAFT_48832, RHOBADRAFT_56520, RHOBADRAFT_18319, RHOBADRAFT_37886, RHOBADRAFT_54055, RHOBADRAFT_27586, RHOBADRAFT_37120, RHOBADRAFT_16120, RHOBADRAFT_15227, RHOBADRAFT_53780, RHOBADRAFT_44527, RHOBADRAFT_36373, RHOBADRAFT_48273, RHOBADRAFT_26190, RHOBADRAFT_9783, RHOBADRAFT_42542, RHOBADRAFT_43635, RHOBADRAFT_53174, RHOBADRAFT_31333, RHOBADRAFT_51744, RHOBADRAFT_43020, RHOBADRAFT_51755, RHOBADRAFT_12797, RHOBADRAFT_52129, RHOBADRAFT_33747, RHOBADRAFT_51490, RHOBADRAFT_32613, RHOBADRAFT_51743, RHOBADRAFT_40489, RHOBADRAFT_50560, RHOBADRAFT_52190, RHOBADRAFT_33211, RHOBADRAFT_33607, RHOBADRAFT_49085, RHOBADRAFT_10891 -> RHO GTPase cycle, and GTPase complex
RHOBADRAFT_66998, RHOBADRAFT_39770, RHOBADRAFT_38262, RHOBADRAFT_55257, RHOBADRAFT_54885, RHOBADRAFT_54888, RHOBADRAFT_48832, RHOBADRAFT_56520, RHOBADRAFT_54055, RHOBADRAFT_37120, RHOBADRAFT_15227, RHOBADRAFT_53780, RHOBADRAFT_26190, RHOBADRAFT_9783, RHOBADRAFT_42542, RHOBADRAFT_43635, RHOBADRAFT_31333, RHOBADRAFT_43020, RHOBADRAFT_51755, RHOBADRAFT_12797, RHOBADRAFT_33747, RHOBADRAFT_51743, RHOBADRAFT_40489, RHOBADRAFT_52190, RHOBADRAFT_33211 -> Mixed, incl. RAC1 GTPase cycle, and GTPase complex
RHOBADRAFT_66998, RHOBADRAFT_39770, RHOBADRAFT_38262, RHOBADRAFT_54885, RHOBADRAFT_48832, RHOBADRAFT_56520, RHOBADRAFT_37120, RHOBADRAFT_15227, RHOBADRAFT_26190, RHOBADRAFT_9783, RHOBADRAFT_51755, RHOBADRAFT_12797, RHOBADRAFT_33747, RHOBADRAFT_51743, RHOBADRAFT_40489, RHOBADRAFT_52190, RHOBADRAFT_33211 -> Mixed, incl. GTPase complex, and CD28 dependent Vav1 pathway
RHOBADRAFT_54885, RHOBADRAFT_48832, RHOBADRAFT_9783, RHOBADRAFT_12797, RHOBADRAFT_40489 -> Mixed, incl. Four and a half LIM domains protein 2/3/5, and G protein alpha subunit
RHOBADRAFT_39770, RHOBADRAFT_37120, RHOBADRAFT_15227, RHOBADRAFT_26190, RHOBADRAFT_33211 -> Rho guanine nucleotide exchange factor Cdc24/Scd1, PH domain, and CD28 dependent Vav1 pathway
RHOBADRAFT_55257, RHOBADRAFT_54888, RHOBADRAFT_54055, RHOBADRAFT_53780, RHOBADRAFT_43635 -> Mixed, incl. Axon, and Signaling by PTK6
RHOBADRAFT_16869, RHOBADRAFT_54971, RHOBADRAFT_65400, RHOBADRAFT_55200, RHOBADRAFT_18319, RHOBADRAFT_37886, RHOBADRAFT_27586, RHOBADRAFT_16120, RHOBADRAFT_44527, RHOBADRAFT_36373, RHOBADRAFT_48273, RHOBADRAFT_53174, RHOBADRAFT_51744, RHOBADRAFT_52129, RHOBADRAFT_32613, RHOBADRAFT_50560, RHOBADRAFT_33607, RHOBADRAFT_49085, RHOBADRAFT_10891 -> RHOF GTPase cycle, and Rho GTPase activation protein
RHOBADRAFT_16869, RHOBADRAFT_65400, RHOBADRAFT_18319, RHOBADRAFT_27586, RHOBADRAFT_44527, RHOBADRAFT_36373, RHOBADRAFT_48273, RHOBADRAFT_51744, RHOBADRAFT_32613, RHOBADRAFT_50560, RHOBADRAFT_33607, RHOBADRAFT_49085, RHOBADRAFT_10891 -> RHOF GTPase cycle, and Citron homology (CNH) domain
RHOBADRAFT_16869, RHOBADRAFT_27586, RHOBADRAFT_36373, RHOBADRAFT_48273, RHOBADRAFT_10891 -> RHOF GTPase cycle
RHOBADRAFT_65400, RHOBADRAFT_18319, RHOBADRAFT_51744, RHOBADRAFT_32613, RHOBADRAFT_50560 -> Citron homology (CNH) domain, and RND2 GTPase cycle
RHOBADRAFT_46249, RHOBADRAFT_55002, RHOBADRAFT_16870, RHOBADRAFT_29150, RHOBADRAFT_55349, RHOBADRAFT_53704, RHOBADRAFT_53828, RHOBADRAFT_21654, RHOBADRAFT_42452, RHOBADRAFT_12084, RHOBADRAFT_51016 -> Mixed, incl. RasGEF N-terminal motif, and Negative regulation of actin nucleation
RHOBADRAFT_46249, RHOBADRAFT_29150, RHOBADRAFT_21654, RHOBADRAFT_42452, RHOBADRAFT_12084, RHOBADRAFT_51016 -> RasGEF N-terminal motif, and Negative regulation of actin nucleation
RHOBADRAFT_56296, RHOBADRAFT_30374, RHOBADRAFT_55749, RHOBADRAFT_54857, RHOBADRAFT_56187, RHOBADRAFT_39615, RHOBADRAFT_55157, RHOBADRAFT_50371, RHOBADRAFT_56286, RHOBADRAFT_39733, RHOBADRAFT_54975, RHOBADRAFT_46531, RHOBADRAFT_54621, RHOBADRAFT_38922, RHOBADRAFT_1745, RHOBADRAFT_45057, RHOBADRAFT_53583, RHOBADRAFT_36811, RHOBADRAFT_22069, RHOBADRAFT_53924, RHOBADRAFT_53193, RHOBADRAFT_37115, RHOBADRAFT_64995, RHOBADRAFT_53329, RHOBADRAFT_66532, RHOBADRAFT_49481, RHOBADRAFT_64722, RHOBADRAFT_894, RHOBADRAFT_14353, RHOBADRAFT_64596, RHOBADRAFT_53002, RHOBADRAFT_24215, RHOBADRAFT_41761, RHOBADRAFT_41750, RHOBADRAFT_32492, RHOBADRAFT_34305, RHOBADRAFT_24739, RHOBADRAFT_10824, RHOBADRAFT_50713, RHOBADRAFT_50616, RHOBADRAFT_47892, RHOBADRAFT_34690, RHOBADRAFT_33225, RHOBADRAFT_50919, RHOBADRAFT_65928 -> Mixed, incl. MAP kinase activation, and G alpha (i) signalling events
RHOBADRAFT_56296, RHOBADRAFT_30374, RHOBADRAFT_55749, RHOBADRAFT_54857, RHOBADRAFT_56187, RHOBADRAFT_55157, RHOBADRAFT_39733, RHOBADRAFT_54975, RHOBADRAFT_54621, RHOBADRAFT_1745, RHOBADRAFT_53583, RHOBADRAFT_36811, RHOBADRAFT_22069, RHOBADRAFT_53193, RHOBADRAFT_37115, RHOBADRAFT_64995, RHOBADRAFT_53329, RHOBADRAFT_66532, RHOBADRAFT_49481, RHOBADRAFT_14353, RHOBADRAFT_64596, RHOBADRAFT_41750, RHOBADRAFT_32492, RHOBADRAFT_34305, RHOBADRAFT_24739, RHOBADRAFT_10824, RHOBADRAFT_50713, RHOBADRAFT_65928 -> Mixed, incl. MAPK cascade, and RHO GTPases activate PKNs
RHOBADRAFT_56296, RHOBADRAFT_56187, RHOBADRAFT_55157, RHOBADRAFT_39733, RHOBADRAFT_54975, RHOBADRAFT_1745, RHOBADRAFT_36811, RHOBADRAFT_22069, RHOBADRAFT_53193, RHOBADRAFT_37115, RHOBADRAFT_64995, RHOBADRAFT_53329, RHOBADRAFT_66532, RHOBADRAFT_49481, RHOBADRAFT_14353, RHOBADRAFT_64596, RHOBADRAFT_32492, RHOBADRAFT_34305, RHOBADRAFT_24739, RHOBADRAFT_10824, RHOBADRAFT_50713, RHOBADRAFT_65928 -> MAPK cascade, and RHO GTPases activate PKNs
RHOBADRAFT_56187, RHOBADRAFT_54975, RHOBADRAFT_1745, RHOBADRAFT_36811, RHOBADRAFT_22069, RHOBADRAFT_53193, RHOBADRAFT_37115, RHOBADRAFT_64995, RHOBADRAFT_66532, RHOBADRAFT_14353, RHOBADRAFT_34305, RHOBADRAFT_24739, RHOBADRAFT_50713 -> MAPK cascade, and Protein tyrosine phosphatase, catalytic domain
RHOBADRAFT_56187, RHOBADRAFT_54975, RHOBADRAFT_1745, RHOBADRAFT_64995, RHOBADRAFT_14353, RHOBADRAFT_50713 -> MAPK3 (ERK1) activation, and Protein tyrosine phosphatase, catalytic domain
RHOBADRAFT_36811, RHOBADRAFT_22069, RHOBADRAFT_37115, RHOBADRAFT_34305, RHOBADRAFT_24739 -> Stress-activated MAPK cascade
RHOBADRAFT_56296, RHOBADRAFT_53329, RHOBADRAFT_64596, RHOBADRAFT_32492, RHOBADRAFT_65928 -> 14-3-3 domain, and Tyrosine-protein kinase, active site
